Organism: Coffea canephora
Source: MapMan bin assignment (PLAZA 5.0)

Genes assigned to this bin (1):
- Cc00_g04120

MapMan bin: Protein modification > phosphorylation > protein tyrosine phosphatase (PTP) superfamily > classical PTP phosphatase
Identifier: 18.4.24.1
Parent bin: Protein modification > phosphorylation > protein tyrosine phosphatase (PTP) superfamily
